One subsystem of 2029117.3 (emmamglass/ProbioticsAndWomensHealth), a genome-scale metabolic model of Vandammella animalimorsus: 6 reactions and 5 genes.
The model file names no subsystems; reactions are grouped by the subsystem or pathway that their identifiers have in BiGG, VMH, KEGG or MetaCyc, so a group may be only a fragment of its pathway.
Identifiers like rta:Rta_03090 are KEGG genes, often of other species, which seem to stand in for this genome's matching genes.

reaction | equation | compartment | EC | gene rule | PMID
Dienelactone Hydrolase | 2-Chloro-5-methyl-cis-dienelactone + H2O <=> 2-Chloro-5-methylmaleylacetate + H+ | cytosol | 3.1.1.45 | rta:Rta_03090 or bbh:BN112_0518 or xba:C7S18_18470 | -
maleylacetate reductase | NADH + 2-Chloro-5-methylmaleylacetate <=> 5-Methylmaleylacetate + NAD + Cl- | cytosol | 1.3.1.32 | vap:Vapar_6132 | -
maleylacetate reductase | NADH + H+ + 5-Methylmaleylacetate <=> 2-Methyl-3-oxoadipate + NAD | cytosol | 1.3.1.32 | vap:Vapar_6132 | -
Dienelactone Hydrolase | 3-Chloro-2-methylmaleylacetate + H+ => 3-Chloro-2-methyldienelactone + H2O | cytosol | 3.1.1.45 | rta:Rta_03090 or bbh:BN112_0518 or xba:C7S18_18470 | -
Toluene,NADPH:oxogen oxidoreductase (2-hydroxylating) | Toluol + NADPH + O2 + H+ => o-Cresol + H2O + NADP | cytosol | 1.14.13.7 | aql:BXU06_12775 | -
o-Cresol,NADPH:oxogen oxidoreductase (2-hydroxylating) | NADPH + O2 + H+ + o-Cresol => 3-Methylcatechol + H2O + NADP | cytosol | 1.14.13.7 | aql:BXU06_12775 | -

Genes: rta:Rta_03090, bbh:BN112_0518, xba:C7S18_18470, vap:Vapar_6132, aql:BXU06_12775

Subsystem: Toluene degradation